Methionine biosynthesis in Alicycliphilus denitrificans K601

Genome GCF_000204645.1 (Betaproteobacteria); 8 of 10 orthologous groups present.

- ThrA, Homoserine dehydrogenase (COG0460; EC 1.1.1.3): ALIDE2_RS00115 (WP_013721123.1, 461 aa), ALIDE2_RS05865 (WP_013520075.1, 444 aa)
- MetC, Cystathionine gamma-synthase (COG0626; EC 2.5.1.48): ALIDE2_RS14220 (WP_013519368.1, 409 aa), ALIDE2_RS16910 (WP_013518386.1, 404 aa)
- MET2, Homoserine O-acetyltransferase (COG2021; EC 2.3.1.31): ALIDE2_RS23390 (WP_013521130.1, 376 aa)
- MET17, O-acetylhomoserine sulfhydrylase (COG2873; EC 2.5.1.49): ALIDE2_RS10580 (WP_013518764.1, 433 aa), ALIDE2_RS14520 (WP_013519428.1, 425 aa)
- MetE, Methionine synthase II (cobalamin-independent) (COG0620; EC 2.1.1.14): ALIDE2_RS10440 (WP_013722046.1, 786 aa)
- MetH1, Methionine synthase I (cobalamin-dependent), methyltransferase domain (COG0646; EC 2.1.1.13): ALIDE2_RS00545 (WP_013721162.1, 343 aa)
- MetH2, Methionine synthase I, cobalamin-binding domain (COG1410; EC 2.1.1.13): ALIDE2_RS00965 (WP_013517126.1, 911 aa)
- MetK, S-adenosylmethionine synthetase (COG0192; EC 2.5.1.6): ALIDE2_RS03870 (WP_013517714.1, 393 aa)
Not found in this genome: MetA (COG1897), MetK2 (COG1812)
